RNA biosynthesis > RNA polymerase II-dependent transcription > transcription co-activation > TFIId complex
Petunia axillaris, MapMan bin assignment (PLAZA 5.0)

Identifier: 15.3.4.2
Parent bin: RNA biosynthesis > RNA polymerase II-dependent transcription > transcription co-activation
Child terms with annotated genes: RNA biosynthesis > RNA polymerase II-dependent transcription > transcription co-activation > TFIId complex > TATA-box-binding component (2); RNA biosynthesis > RNA polymerase II-dependent transcription > transcription co-activation > TFIId complex > component TAF15 (1); RNA biosynthesis > RNA polymerase II-dependent transcription > transcription co-activation > TFIId complex > component HAF/TAF1 (1); RNA biosynthesis > RNA polymerase II-dependent transcription > transcription co-activation > TFIId complex > component TAF2 (1); RNA biosynthesis > RNA polymerase II-dependent transcription > transcription co-activation > TFIId complex > component TAF4 (1); RNA biosynthesis > RNA polymerase II-dependent transcription > transcription co-activation > TFIId complex > component TAF7 (1); RNA biosynthesis > RNA polymerase II-dependent transcription > transcription co-activation > TFIId complex > component TAF8 (2); RNA biosynthesis > RNA polymerase II-dependent transcription > transcription co-activation > TFIId complex > component TAF11 (2); RNA biosynthesis > RNA polymerase II-dependent transcription > transcription co-activation > TFIId complex > component SPT3/TAF13 (1); RNA biosynthesis > RNA polymerase II-dependent transcription > transcription co-activation > TFIId complex > component TAF14 (2)

RNA biosynthesis > RNA polymerase II-dependent transcription > transcription co-activation > TFIId complex > TATA-box-binding component (2):
Peaxi162Scf00200g01314 Peaxi162Scf00076g01050

RNA biosynthesis > RNA polymerase II-dependent transcription > transcription co-activation > TFIId complex > component TAF15 (1):
Peaxi162Scf00760g00024

RNA biosynthesis > RNA polymerase II-dependent transcription > transcription co-activation > TFIId complex > component HAF/TAF1 (1):
Peaxi162Scf00610g00377

RNA biosynthesis > RNA polymerase II-dependent transcription > transcription co-activation > TFIId complex > component TAF2 (1):
Peaxi162Scf00015g00072

RNA biosynthesis > RNA polymerase II-dependent transcription > transcription co-activation > TFIId complex > component TAF4 (1):
Peaxi162Scf00081g01329

RNA biosynthesis > RNA polymerase II-dependent transcription > transcription co-activation > TFIId complex > component TAF7 (1):
Peaxi162Scf01112g00112

RNA biosynthesis > RNA polymerase II-dependent transcription > transcription co-activation > TFIId complex > component TAF8 (2):
Peaxi162Scf00540g00011, Peaxi162Scf00701g00021

RNA biosynthesis > RNA polymerase II-dependent transcription > transcription co-activation > TFIId complex > component TAF11 (2):
Peaxi162Scf00188g00814, Peaxi162Scf00119g01515

RNA biosynthesis > RNA polymerase II-dependent transcription > transcription co-activation > TFIId complex > component SPT3/TAF13 (1):
Peaxi162Scf00736g00421

RNA biosynthesis > RNA polymerase II-dependent transcription > transcription co-activation > TFIId complex > component TAF14 (2):
Peaxi162Scf00083g00715, Peaxi162Scf00684g00120
